L-fucose degradation in Actinobacillus indolicus

Class: Carbohydrate degradation. Proteins placed by automatic annotation (unreviewed entries).

Sub-pathway: L-lactaldehyde and glycerone phosphate from L-fucose
Step 1 of 3: L-fucose isomerase (EC 5.3.1.25). Genes: fucI (EXH44_05445, A0A4P7CJC4)
  L-fucose = L-fuculose [RHEA:17233]
Step 2 of 3: L-fuculokinase (EC 2.7.1.51). Genes: fucK (EXH44_05450, A0A4P7CFE5)
  L-fuculose + ATP = L-fuculose 1-phosphate + ADP + H(+) [RHEA:12376]
Step 3 of 3: L-fuculose-phosphate aldolase (EC 4.1.2.17). Genes: fucA (EXH44_05460, A0A4P7CHZ2)
  L-fuculose 1-phosphate = (S)-lactaldehyde + dihydroxyacetone phosphate [RHEA:12933]
